One subsystem of EMBL GEMs Methylovulum miyakonense HT12, a genome-scale metabolic model of Methylovulum miyakonense HT12: 14 reactions and 14 genes.
The model file names no subsystems; reactions are grouped by the subsystem or pathway that their identifiers have in BiGG, VMH, KEGG or MetaCyc, so a group may be only a fragment of its pathway.

- Allantoate + H2O <-> (-)-Ureidoglycolate + Urea in the cytosol. Allantoate amidinohydrolase  reversible (EC 3.5.3.4), no gene assigned.
- ATP + Alpha-D-Ribose 5-phosphate <-> AMP + H+ + 5-Phospho-alpha-D-ribose 1-diphosphate in the cytosol. Phosphoribosylpyrophosphate synthetase (EC 2.7.6.1), encoded by WP_019866389.1.
- ATP + 5-Phospho-alpha-D-ribose 1-diphosphate -> Diphosphate + 1-(5-Phosphoribosyl)-ATP in the cytosol. ATP phosphoribosyltransferase (EC 2.4.2.17), encoded by WP_019866079.1.
- H2O + 1-(5-Phosphoribosyl)-ATP -> H+ + Diphosphate + 1-(5-Phosphoribosyl)-AMP in the cytosol. Phosphoribosyl-ATP pyrophosphatase (EC 3.6.1.31), encoded by WP_019868451.1.
- H2O + 1-(5-Phosphoribosyl)-AMP -> 1-(5-Phosphoribosyl)-5-[(5-phosphoribosylamino)methylideneamino]imidazole-4-carboxamide in the cytosol. Phosphoribosyl-AMP cyclohydrolase (EC 3.5.4.19), encoded by WP_019868452.1.
- 1-(5-Phosphoribosyl)-5-[(5-phosphoribosylamino)methylideneamino]imidazole-4-carboxamide <-> 5-[(5-phospho-1-deoxyribulos-1-ylamino)methylideneamino]-1-(5-phosphoribosyl)imidazole-4-carboxamide in the cytosol. 1-(5-phosphoribosyl)-5-[(5-phosphoribosylamino)methylideneamino)imidazole-4-carboxamide isomerase (EC 5.3.1.16), encoded by WP_019867227.1 or WP_019868454.1.
- L-Glutamine + 5-[(5-phospho-1-deoxyribulos-1-ylamino)methylideneamino]-1-(5-phosphoribosyl)imidazole-4-carboxamide -> 5-Amino-1-(5-Phospho-D-ribosyl)imidazole-4-carboxamide + D-erythro-1-(Imidazol-4-yl)glycerol 3-phosphate + L-Glutamate + H+ in the cytosol. Imidazole-glycerol-3-phosphate synthase (EC 4.1.3.-), encoded by WP_019868453.1 and WP_029151880.1.
- D-erythro-1-(Imidazol-4-yl)glycerol 3-phosphate -> H2O + 3-(Imidazol-4-yl)-2-oxopropyl phosphate in the cytosol. Imidazoleglycerol-phosphate dehydratase (EC 4.2.1.19), encoded by WP_019868456.1.
- L-Glutamate + 3-(Imidazol-4-yl)-2-oxopropyl phosphate -> 2-Oxoglutarate + L-Histidinol phosphate in the cytosol. Histidinol-phosphate transaminase (EC 2.6.1.9), encoded by WP_019866350.1.
- H2O + L-Histidinol phosphate -> L-Histidinol + Phosphate in the cytosol. Histidinol-phosphatase (EC 3.1.3.15), encoded by WP_019865719.1 or WP_019866001.1.
- H2O + L-Histidinol + 2 NAD+ -> 3 H+ + L-Histidine + 2 NADH in the cytosol. Histidinol dehydrogenase (EC 1.1.1.23), encoded by WP_019866083.1.
- L-Histidine -> Ammonium + Urocanate in the cytosol. Histidase r (EC 4.3.1.3), encoded by WP_019867171.1.
- H2O + Urocanate -> 4-Imidazolone-5-propanoate in the cytosol. Urocanase (EC 4.2.1.49), no gene assigned.
- H2O + 4-Imidazolone-5-propanoate -> H+ + N-Formimidoyl-L-glutamate in the cytosol. Imidazolonepropionase (EC 3.5.2.7), no gene assigned.

Genes: WP_019866079.1, WP_019867171.1, WP_019866083.1, WP_019865719.1, WP_019866001.1, WP_019866350.1, WP_019868453.1, WP_029151880.1, WP_019868456.1, WP_019868452.1, WP_019868451.1, WP_019867227.1, WP_019868454.1, WP_019866389.1

Subsystem: Histidine metabolism